One subsystem of Path2Models BMID000000141970, a genome-scale metabolic model of Cryptosporidium hominis TU502: 2 reactions.
The model assigns no subsystems; reactions are grouped by the KEGG pathway of their KEGG reaction, so a group may be only a fragment of its pathway. Arrows are two-way because the pipeline did not curate directions.

1. presqualene-diphosphate diphosphate-lyase (reducing, squalene-forming), EC 1.3.1.-, 1.3.1.96, 2.5.1.21
   H(+) + presqualene diphosphate + NADPH <=> diphosphate(3-) + squalene + NADP(+)  (intracellular)

2. squalene,NADPH:oxygen oxidoreductase (2,3-epoxidizing), EC 1.14.13.132, 1.14.99.7
   H(+) + squalene + dioxygen + NADPH <=> (S)-2,3-epoxysqualene + H2O + NADP(+)  (intracellular)

Subsystem: Sesquiterpenoid and triterpenoid biosynthesis